Organism: Rickettsia australis str. Cutlack. Proteins placed by automatic annotation (unreviewed entries).

Sub-pathway: CoA from (R)-pantothenate
Step 5 of 5: dephospho-CoA kinase (EC 2.7.1.24). Genes: coaE (MC5_01975, H8K9R2)
  3'-dephospho-CoA + ATP = ADP + CoA + H(+) [RHEA:18245]

Pathway: coenzyme A biosynthesis (cofactor biosynthesis) in Rickettsia australis str. Cutlack.
